Lipoprotein biosynthesis (signal peptide cleavage) in Rothia aeria

Class: Protein modification. Proteins placed by automatic annotation (unreviewed entries).

Other members. Genes: lspA (RA11412_1413, A0A2Z5QZ35)
